Adenosylcobalamin biosynthesis in Tepidiforma thermophila

Class: Cofactor biosynthesis. Proteins placed by automatic annotation (unreviewed entries).

Sub-pathway: cob(II)yrinate a,c-diamide from sirohydrochlorin (anaerobic route)
Step 10 of 10: cobyrinate a,c-diamide synthase (glutamine-hydrolyzing) (EC 6.3.5.11). Genes: cbiA (A9A59_0431, A0A2A9HE27)
  cob(II)yrinate + 2 L-glutamine + 2 ATP + 2 H2O = cob(II)yrinate a,c diamide + 2 L-glutamate + 2 ADP + 2 phosphate + 2 H(+) [RHEA:26289]

Sub-pathway: adenosylcobalamin from cob(II)yrinate a,c-diamide
Step 2 of 7: corrinoid adenosyltransferase (EC 2.5.1.17). Genes: A9A59_1606 (A0A2A9HEF6)
  2 cob(II)alamin + reduced [electron-transfer flavoprotein] + 2 ATP = 2 adenosylcob(III)alamin + 2 triphosphate + oxidized [electron-transfer flavoprotein] + 3 H(+) [RHEA:28671]
  2 cob(II)yrinate a,c diamide + reduced [electron-transfer flavoprotein] + 2 ATP = 2 adenosylcob(III)yrinate a,c-diamide + 2 triphosphate + oxidized [electron-transfer flavoprotein] + 3 H(+) [RHEA:11528]
Step 5 of 7: adenosylcobinamide-phosphate guanylyltransferase (EC 2.7.7.62); adenosylcobinamide kinase (EC 2.7.1.156). Genes: A9A59_2303 (A0A2A9HI43)
  adenosylcob(III)inamide phosphate + GTP + H(+) = adenosylcob(III)inamide-GDP + diphosphate [RHEA:22712]
  adenosylcob(III)inamide + GTP = adenosylcob(III)inamide phosphate + GDP + H(+) [RHEA:15765]
  adenosylcob(III)inamide + ATP = adenosylcob(III)inamide phosphate + ADP + H(+) [RHEA:15769]
Step 7 of 7: adenosylcobinamide-GDP ribazoletransferase (EC 2.7.8.26). Genes: cobS (A9A59_2299, A0A2A9HJK3)
  alpha-ribazole 5'-phosphate + adenosylcob(III)inamide-GDP = adenosylcob(III)alamin 5'-phosphate + GMP + H(+) [RHEA:23560]
  alpha-ribazole + adenosylcob(III)inamide-GDP = adenosylcob(III)alamin + GMP + H(+) [RHEA:16049]

Not placed at a step:
Other members. Genes: cobQ (A9A59_2302, A0A2A9HIQ1), cobD (A9A59_2300, A0A2A9HIT1)
